Organism: Tripterygium wilfordii
Source: MapMan bin assignment (PLAZA 5.0)

Genes assigned to this bin (1):
- TWI59G0599

MapMan bin: Protein translocation > nucleus > nucleocytoplasmic transport > cargo receptor activities > export karyopherin (XPO2)
Identifier: 23.5.1.2.10
Parent bin: Protein translocation > nucleus > nucleocytoplasmic transport > cargo receptor activities
